Organism: Bifidobacterium mellis. Proteins placed by automatic annotation (unreviewed entries).

Sub-pathway: D-ribose 5-phosphate from D-ribulose 5-phosphate (non-oxidative stage)
Step 1 of 1: ribose-5-phosphate isomerase (EC 5.3.1.6). Genes: rpiA (JF70_12490, A0A0F4KV83)
  aldehydo-D-ribose 5-phosphate = D-ribulose 5-phosphate [RHEA:14657]

Sub-pathway: D-glyceraldehyde 3-phosphate and beta-D-fructose 6-phosphate from D-ribose 5-phosphate and D-xylulose 5-phosphate (non-oxidative stage)
Step 2 of 3: transaldolase (EC 2.2.1.2). Genes: tal (JF70_07960, A0A0F4KXU4)
  D-sedoheptulose 7-phosphate + D-glyceraldehyde 3-phosphate = D-erythrose 4-phosphate + beta-D-fructose 6-phosphate [RHEA:17053]

Sub-pathway: D-ribulose 5-phosphate from D-glucose 6-phosphate (oxidative stage)
Step 1 of 3: glucose-6-phosphate dehydrogenase (NADP(+)) (EC 1.1.1.49); glucose-6-phosphate dehydrogenase [NAD(P)(+)] (EC 1.1.1.363). Genes: zwf (JF70_01930, A0A0F4L3F9)
  D-glucose 6-phosphate + NADP(+) = 6-phospho-D-glucono-1,5-lactone + NADPH + H(+) [RHEA:15841]
Step 2 of 3: 6-phosphogluconolactonase (EC 3.1.1.31). Genes: pgl (JF70_01910, A0A0F4L1M3)
  6-phospho-D-glucono-1,5-lactone + H2O = 6-phospho-D-gluconate + H(+) [RHEA:12556]
Step 3 of 3: phosphogluconate dehydrogenase (NADP(+)-dependent, decarboxylating) (EC 1.1.1.44). Genes: JF70_01810 (A0A0F4L1L2)
  6-phospho-D-gluconate + NADP(+) = D-ribulose 5-phosphate + CO2 + NADPH [RHEA:10116]

Pathway: pentose phosphate pathway (carbohydrate degradation) in Bifidobacterium mellis.
